Organism: Cupriavidus lacunae. Proteins placed by automatic annotation (unreviewed entries).

Sub-pathway: glycine from L-threonine
Step 2 of 2: glycine C-acetyltransferase (EC 2.3.1.29). Genes: kbl (DN412_40230, A0A370NGW3)
  glycine + acetyl-CoA = (2S)-2-amino-3-oxobutanoate + CoA [RHEA:20736]

Pathway: L-threonine degradation via oxydo-reductase pathway (amino-acid degradation) in Cupriavidus lacunae.
